Monobactam biosynthesis - Dickeya ananatis
KEGG pathway dad00261
Organism: Dickeya ananatis (Prokaryotes > Bacteria > Enterobacteria > Dickeya)
Projected from a reference pathway through KEGG orthologs, so not all of it need apply to this organism.
Only part of this genome's gene assignments is listed here.
Class: Metabolism > Biosynthesis of other secondary metabolites

[Reactions]
* L-Aspartate => 4-Phospho-L-aspartate. ATP + L-Aspartate <=> ADP + 4-Phospho-L-aspartate (R00480, EC 2.7.2.4). Catalysed by aspartate kinase: lysC (V6C41_05590); bifunctional aspartokinase / homoserine dehydrogenase 1: thrA (V6C41_04995); bifunctional aspartokinase / homoserine dehydrogenase 2: V6C41_06860.
* Sulfate => Adenylyl sulfate. ATP + Sulfate <=> Diphosphate + Adenylyl sulfate (R00529, EC 2.7.7.4). Catalysed by sulfate adenylyltransferase subunit 1: cysN (V6C41_03330); sulfate adenylyltransferase subunit 2: cysD (V6C41_03335).
* Pyruvate + L-Aspartate 4-semialdehyde => (2S,4S)-4-Hydroxy-2,3,4,5-tetrahydrodipicolinate. L-Aspartate 4-semialdehyde + Pyruvate <=> (2S,4S)-4-Hydroxy-2,3,4,5-tetrahydrodipicolinate + H2O (R10147, EC 4.3.3.7). Catalysed by 4-hydroxy-tetrahydrodipicolinate synthase: V6C41_03630, V6C41_04455, V6C41_06305, V6C41_07610, dapA (V6C41_13830), V6C41_16250, V6C41_19615.
* (2S,4S)-4-Hydroxy-2,3,4,5-tetrahydrodipicolinate => 2,3,4,5-Tetrahydrodipicolinate. 2,3,4,5-Tetrahydrodipicolinate + NAD+ + H2O <=> (2S,4S)-4-Hydroxy-2,3,4,5-tetrahydrodipicolinate + NADH + H+ (R04198, EC 1.17.1.8). Catalysed by 4-hydroxy-tetrahydrodipicolinate reductase: dapB (V6C41_04895).
* (2S,4S)-4-Hydroxy-2,3,4,5-tetrahydrodipicolinate => 2,3,4,5-Tetrahydrodipicolinate. 2,3,4,5-Tetrahydrodipicolinate + NADP+ + H2O <=> (2S,4S)-4-Hydroxy-2,3,4,5-tetrahydrodipicolinate + NADPH + H+ (R04199, EC 1.17.1.8). Catalysed by 4-hydroxy-tetrahydrodipicolinate reductase: dapB.

[Other genes on the map]
* asd (V6C41_06370): (GenBank) aspartate-semialdehyde dehydrogenase [K00133; EC 1.2.1.11]
